Pathway: Tryptophan metabolism - Staphylococcus aureus subsp. aureus Newman
KEGG pathway sae00380
Organism: Staphylococcus aureus subsp. aureus Newman (Prokaryotes > Bacteria > Bacilli > Staphylococcus)
Projected from a reference pathway through KEGG orthologs, so not all of it need apply to this organism.
Class: Metabolism > Amino acid metabolism

[Reactions]
3-Hydroxyanthranilate => Cinnavalininate. 2 3-Hydroxyanthranilate + 4 Oxygen <=> Cinnavalininate + 2 Superoxide + 2 Hydrogen peroxide + 2 H+ (R02670, EC 1.11.1.6). Catalysed by catalase: katA (NWMN_1246).
Indole-3-acetaldehyde => Indole-3-acetate. Indole-3-acetaldehyde + NAD+ + H2O <=> Indole-3-acetate + NADH + H+ (R02678, EC 1.2.1.3). Catalysed by aldehyde dehydrogenase (NAD+): aldA (NWMN_0113), NWMN_2026.
2-Oxoadipate => Glutaryl-CoA. 2-Oxoadipate + CoA + NAD+ <=> Glutaryl-CoA + CO2 + NADH + H+ (R01933, EC 1.2.1.-). Catalysed by dihydrolipoyl dehydrogenase: pdhD (NWMN_0962), lpdA (NWMN_1424); 2-oxoglutarate dehydrogenase E2 component (dihydrolipoamide succinyltransferase): sucB (NWMN_1325).
Glutaryl-CoA => Crotonoyl-CoA. Glutaryl-CoA + Electron-transferring flavoprotein <=> Crotonoyl-CoA + Reduced electron-transferring flavoprotein + CO2 (R02488, EC 1.3.8.6). Catalysed by glutaryl-CoA dehydrogenase: fadD (NWMN_0169).
Acetoacetyl-CoA => Acetyl-CoA. 2 Acetyl-CoA <=> CoA + Acetoacetyl-CoA (R00238, EC 2.3.1.9). Catalysed by acetyl-CoA C-acetyltransferase: NWMN_0346, vraB (NWMN_0539).
5-Hydroxyindoleacetaldehyde => 5-Hydroxyindoleacetate. 5-Hydroxyindoleacetaldehyde + NAD+ + H2O <=> 5-Hydroxyindoleacetate + H+ + NADH (R04903, EC 1.2.1.3). Catalysed by aldehyde dehydrogenase (NAD+): aldA, NWMN_2026.

[Compounds on the reference map, across all species]
Acetyl-CoA; L-Tryptophan; Anthranilate; 2-Oxoadipate; L-Kynurenine; Indolepyruvate; Acetoacetyl-CoA; Tryptamine; Indole; Glutaryl-CoA; 3-Hydroxyanthranilate; Indole-3-acetaldehyde; 5-Hydroxy-L-tryptophan; Serotonin; Crotonoyl-CoA; Indole-3-acetate; Indole-3-ethanol; N-Acetylserotonin; 7,8-Dihydroxykynurenate; (S)-3-Hydroxybutanoyl-CoA; 7,8-Dihydro-7,8-dihydroxykynurenate; 4-(2-Aminophenyl)-2,4-dioxobutanoate; Melatonin; 4-Hydroxy-2-quinolinecarboxylic acid; 2-Aminophenol; 2-Aminophenoxazin-3-one; N-Acetylisatin; 2-Aminomuconate; N-Acetylindoxyl; Xanthurenic acid; (Indol-3-yl)acetamide; L-Formylkynurenine; 2,3-Dihydroxyindole; Indole-3-acetaldehyde oxime; 3-Indoleacetonitrile; 3-Hydroxy-L-kynurenine; (Indol-3-yl)glycolaldehyde; gamma-Oxalocrotonate; 2-Formylaminobenzaldehyde; Quinolinate; 2-Aminomuconate semialdehyde; 2-Amino-3-carboxymuconate semialdehyde; 5-Hydroxyindoleacetaldehyde; 5-Hydroxyindoleacetate; 3-Hydroxykynurenamine; 4,8-Dihydroxyquinoline; 5-Hydroxykynurenamine; 4,6-Dihydroxyquinoline; Cinnavalininate; 5-(3'-Carboxy-3'-oxopropenyl)-4,6-dihydroxypicolinate; Formyl-N-acetyl-5-methoxykynurenamine; 6-Hydroxymelatonin; 3-Methylindolepyruvate; 4-(2-Amino-3-hydroxyphenyl)-2,4-dioxobutanoate; 5-Hydroxyindolepyruvate; Formyl-5-hydroxykynurenamine; 5-Hydroxy-N-formylkynurenine; 5-Hydroxykynurenine; 4-(2-Amino-5-hydroxyphenyl)-2,4-dioxobutanoate; Formylanthranilate; 5-(2'-Formylethyl)-4,6-dihydroxypicolinate; 5-(2'-Carboxyethyl)-4,6-dihydroxypicolinate; 5-(3'-Carboxy-3'-oxopropyl)-4,6-dihydroxypicolinate; Indoxyl; 5-Methoxytryptamine; 5-Methoxyindoleacetate; 6-Hydroxykynurenate; 8-Methoxykynurenate; 3-Methoxyanthranilate; 5-Hydroxyindoleacetylglycine; 3-Methyldioxyindole; 2-Formaminobenzoylacetate; Glucobrassicin; N-Methylserotonin; N-Methyltryptamine; Skatole; Picolinic acid; Indolylmethylthiohydroximate; Indolylmethyl-desulfoglucosinolate; S-(Indolylmethylthiohydroximoyl)-L-cysteine; N-Hydroxyl-tryptamine; (R)-(Indol-3-yl)lactate; 2-Oxoindole-3-acetate; Didemethylasterriquinone D

[Related pathways]
Glycolysis / Gluconeogenesis; Benzoate degradation; Phenylalanine, tyrosine and tryptophan biosynthesis; Nicotinate and nicotinamide metabolism
